A KEGG organism pathway
Organism: Novosphingobium pentaromativorans (Prokaryotes > Bacteria > Alphaproteobacteria > Novosphingobium)
The steps and any description are KEGG's general ones. This genome's genes are matched to them by orthology.

[Reactions]
- 1D-myo-Inositol 3-phosphate => myo-Inositol. 1D-myo-Inositol 3-phosphate + H2O <=> myo-Inositol + Orthophosphate (R01187, EC 3.1.3.25). Catalysed by myo-inositol-1(or 4)-monophosphatase: JI59_11395, JI59_19245.
- Inositol 1-phosphate => myo-Inositol. Inositol 1-phosphate + H2O <=> myo-Inositol + Orthophosphate (R01185, EC 3.1.3.25). Catalysed by myo-inositol-1(or 4)-monophosphatase: JI59_11395, JI59_19245.
- 3-Oxopropanoate => Acetyl-CoA. 3-Oxopropanoate + CoA + NAD+ <=> Acetyl-CoA + CO2 + NADH + H+ (R00705, EC 1.2.1.18, 1.2.1.27). Catalysed by malonate-semialdehyde dehydrogenase (acetylating) / methylmalonate-semialdehyde dehydrogenase: JI59_08675.
- 3-Oxopropanoate => Acetyl-CoA. 3-Oxopropanoate + CoA + NADP+ <=> Acetyl-CoA + CO2 + NADPH + H+ (R00706, EC 1.2.1.18). Catalysed by malonate-semialdehyde dehydrogenase (acetylating) / methylmalonate-semialdehyde dehydrogenase: JI59_08675.
- Glycerone phosphate => D-Glyceraldehyde 3-phosphate. D-Glyceraldehyde 3-phosphate <=> Glycerone phosphate (R01015, EC 5.3.1.1). Catalysed by triosephosphate isomerase (TIM): JI59_03090.
- myo-Inositol 4-phosphate => myo-Inositol. myo-Inositol 4-phosphate + H2O <=> myo-Inositol + Orthophosphate (R01186, EC 3.1.3.25). Catalysed by myo-inositol-1(or 4)-monophosphatase: JI59_11395, JI59_19245.
- Phytic acid => D-myo-Inositol 1,2,4,5,6-pentakisphosphate. Phytic acid + H2O <=> D-myo-Inositol 1,2,4,5,6-pentakisphosphate + Orthophosphate (R03371, EC 3.1.3.8). Catalysed by 3-phytase: JI59_11210.

This pathway is Inositol phosphate metabolism - Novosphingobium pentaromativorans.
KEGG pathway npn00562
Class: Metabolism > Carbohydrate metabolism
